XMP biosynthesis via de novo pathway in Halobacillus faecis

Class: Purine metabolism. Proteins placed by automatic annotation (unreviewed entries).

Sub-pathway: XMP from IMP
Step 1 of 1: IMP dehydrogenase (EC 1.1.1.205). Genes: guaB (HFA01_13570, A0A511WPQ1)
  IMP + NAD(+) + H2O = XMP + NADH + H(+) [RHEA:11708]
